Homologous recombination - Arcobacter cloacae
KEGG pathway aclo03440
Organism: Arcobacter cloacae (Prokaryotes > Bacteria > Campylobacterota > Arcobacter)
Genes are placed on KEGG's reference pathway by orthology. The organism may not use every step.
Class: Genetic Information Processing > Replication and repair

Genes
  recJ (ACLO_2563): single-stranded DNA-specific exonuclease [K07462; EC 3.1.-.-]
  ssb (ACLO_0365): single-stranded DNA binding protein [K03111]
  recR (ACLO_1232): recombination protein [K06187]
  recA (ACLO_2516): recombinase [K03553]
  ruvA (ACLO_0859): RuvABC resolvasome, subunit RuvA [K03550]
  ruvB (ACLO_2047): RuvABC resolvasome, subunit RuvB [K03551; EC 5.6.2.4]
  ruvC (ACLO_2660): RuvABC resolvasome, subunit RuvC [K01159; EC 3.1.21.10]
  ACLO_2514: putative transcriptional regulator [K03655; EC 5.6.2.4]
  addA (ACLO_2342): AddAB recombination complex, helicase AddA [K03582; EC 3.1.11.5]
  ACLO_1106: helicase, RecD/TraA family (non-RecBCD) [K03581; EC 3.1.11.5]
  dnaE (ACLO_2569): DNA polymerase III, alpha subunit [K02337; EC 2.7.7.7]
  dnaN (ACLO_0002): DNA polymerase III, beta subunit [K02338; EC 2.7.7.7]
  dnaX (ACLO_0404): DNA polymerase III, gamma and tau subunits [K02343; EC 2.7.7.7]
  holA (ACLO_0363): DNA polymerase III, delta subunit [K02340; EC 2.7.7.7]
  holB (ACLO_1359): DNA polymerase III, delta prime subunit [K02341; EC 2.7.7.7]
  dnaQ1 (ACLO_0627): DNA polymerase III, epsilon subunit [K02342; EC 2.7.7.7]
  dnaQ2 (ACLO_0633): DNA polymerase III, epsilon subunit [K02342; EC 2.7.7.7]
  dnaQ3 (ACLO_0952): DNA polymerase III, epsilon subunit [K02342; EC 2.7.7.7]
  ACLO_1509: DEDDh 3'-5' exonuclease domain family protein [K02342; EC 2.7.7.7]
  priA (ACLO_1581): primosomal protein N' [K04066; EC 5.6.2.4]
  ACLO_0592: putative Rad52/22 family double-strand break repair protein [K10873]
